EMBL GEMs Thermoflexibacter ruber GEY DSM 9560: Reactions with no subsystem
Organism: Thermoflexibacter ruber GEY DSM 9560
21 reactions and 16 genes.

1. L-alanine dehydrogenase, EC 1.4.1.1
   H+ + NADH + Ammonium + Pyruvate => L-Alanine + H2O + NAD+  (cytosol)
   Genes: WP_091545306.1

2. Biomass reaction
   0.000215957 10-Formyltetrahydrofolate + 0.497466 L-Alanine + 0.000215957 S-Adenosyl-L-methionine + 0.286451 L-Arginine + 0.233442 L-Asparagine + 0.233442 L-Aspartate + 52.4155 ATP + 0.00504062 Calcium + 0.00504062 Chloride + 0.000557809 CoA + 9.68419e-05 Co2+ + 0.129292 CTP + 0.000686609 Cu2+ + 0.0886878 L-Cysteine + 0.0253397 DATP + 0.0261638 DCTP + 0.0261638 DGTP + 0.0253397 DTTP + 0.000215957 FAD + 0.00650293 Fe2+ + 0.00756142 Fe3+ + 0.254849 L-Glutamine + 0.254849 L-Glutamate + 0.59329 Glycine + 0.208303 GTP + 47.0666 H2O + 0.0917461 L-Histidine + 0.281354 L-Isoleucine + 0.189029 Potassium + 0.436303 L-Leucine + 0.332324 L-Lysine + 0.148832 L-Methionine + 0.00840103 Magnesium + 0.000215957 5,10-Methylenetetrahydrofolate + 0.000669178 Mn2+ + 9.68419e-05 Menaquinol 8 + 0.00177318 NAD+ + 0.000432883 NADP+ + 0.179414 L-Phenylalanine + 0.214074 L-Proline + 0.000215957 Pyridoxal 5'-phosphate + 0.000215957 Riboflavin + 0.208977 L-Serine + 0.004201 Sulfate + 0.000215957 5,6,7,8-Tetrahydrofolate + 0.000215957 Thiamine diphosphate + 0.245675 L-Threonine + 0.0550478 L-Tryptophan + 0.133541 L-Tyrosine + 0.0968419 Undecaprenyl-diphospho-N-acetylmuramoyl-(N-acetylglucosamine)-L-ala-D-glu-meso-2,6-diaminopimeloyl-D-ala-D-ala + 0.139553 UTP + 0.409798 L-Valine + 0.000330231 Zinc => 52.2462 ADP + 52.2462 H+ + 52.242 Phosphate + 0.749462 Diphosphate  (cytosol)

3. Alcohol dehydrogenase (propanol), EC 1.1.1.202
   NAD+ + 1-Propanol <=> H+ + NADH + Propanal  (cytosol)
   Genes: WP_091543804.1

4. Cysteine transaminase irreversible, EC 2.6.1.3
   L-Glutamate + Mercaptopyruvate => 2-Oxoglutarate + L-Cysteine  (cytosol)

5. Cysteine lyase (nadph)
   L-Cysteine + H+ + NADPH => L-Alanine + Hydrogen sulfide + NADP+  (cytosol)
   Genes: WP_091538462.1

6. Cystathionine b synthase
   L-Homocysteine + L-Serine => H2O + L Cystathionine  (cytosol)

7. Cystathionine g lyase
   H2O + L Cystathionine => 2-Oxobutanoate + L-Cysteine + Ammonium  (cytosol)
   Genes: WP_091542102.1

8. 3 hydroxyacyl CoA dehydratase  3 hydroxydodecanoyl CoA
   (S)-3-Hydroxydodecanoyl-CoA <=> H2O + Trans Dodec 2 enoyl CoA  (cytosol)

9. NAD(P)H-flavin oxidoreductase, EC 1.5.1.39
   Reduced FMN + NADP+ => FMN + H+ + NADPH  (cytosol)
   Genes: WP_091540863.1

10. Glutathione peroxidase
   Oxidized glutathione + 2 H2O <=> 2 Reduced glutathione + Hydrogen peroxide  (extracellular space)
   Genes: WP_091544233.1

11. 3 hydroxyacyl CoA dehydrogenase  acetoacetyl CoA
   Acetoacetyl-CoA + H+ + NADH <=> NAD+ + S 3 Hydroxybutyryl CoA  (cytosol)
   Genes: WP_091548030.1 or WP_091548151.1

12. 3 hydroxyacyl CoA dehydratase  3 hydroxybutanoyl CoA
   S 3 Hydroxybutyryl CoA <=> Crotonoyl-CoA + H2O  (cytosol)

13. Hydroxymethylglutaryl CoA synthase (ir), EC 2.3.3.10
   Acetoacetyl-CoA + Acetyl-CoA + H2O => CoA + H+ + Hydroxymethylglutaryl CoA  (cytosol)

14. Hydroxymethylglutaryl CoA reductase (ir), EC 1.1.1.34
   2 H+ + 2 NADPH + Hydroxymethylglutaryl CoA => CoA + 2 NADP+ + R Mevalonate  (cytosol)
   Genes: WP_091548764.1

15. IMP cyclohydrolase, EC 3.5.4.10
   5-Formamido-1-(5-phospho-D-ribosyl)imidazole-4-carboxamide => H2O + IMP  (cytosol)
   Genes: WP_091548394.1

16. Acetohydroxy acid isomeroreductase, EC 1.1.1.86
   (S)-2-Acetolactate + H+ + NADPH => (R)-2,3-Dihydroxy-3-methylbutanoate + NADP+  (cytosol)

17. Nicotinate phosphoribosyltransferase
   Nicotinate D-ribonucleotide + Diphosphate <=> H+ + Nicotinate + 5-Phospho-alpha-D-ribose 1-diphosphate  (cytosol)
   Genes: WP_091544328.1

18. NADH oxidase, EC 1.6.3.3
   H+ + NADH + O2 => Hydrogen peroxide + NAD+  (cytosol)
   Genes: WP_091543628.1 and WP_091549046.1

19. Phosphoglycerate kinase
   3-Phospho-D-glyceroyl phosphate + ADP <=> 3-Phospho-D-glycerate + ATP  (cytosol)
   Genes: WP_091543988.1

20. Phosphoglycerate mutase, EC 5.4.2.12
   3-Phospho-D-glycerate <=> D-Glycerate 2-phosphate  (cytosol)
   Genes: WP_091539278.1

21. Xylose isomerase, EC 5.3.1.5
   D-Fructose => D-Glucose  (cytosol)
   Genes: WP_091539470.1

Genes: WP_091545306.1, WP_091543804.1, WP_091538462.1, WP_091542102.1, WP_091540863.1, WP_091544233.1, WP_091548030.1, WP_091548151.1, WP_091548764.1, WP_091548394.1, WP_091544328.1, WP_091543628.1, WP_091549046.1, WP_091543988.1, WP_091539278.1, WP_091539470.1